Organism: Paraburkholderia sediminicola. Proteins placed by automatic annotation (unreviewed entries).

Member: mannonate dehydratase (EC 4.2.1.8). Genes: uxuA (LMG24238_00316, A0A6J4ZRZ0)
  D-mannonate = 2-dehydro-3-deoxy-D-gluconate + H2O [RHEA:20097]

Pathway: pentose and glucuronate interconversion (carbohydrate metabolism) in Paraburkholderia sediminicola.
